Organism: Malonomonas rubra DSM 5091. Proteins placed by automatic annotation (unreviewed entries).

Sub-pathway: D-glyceraldehyde 3-phosphate and glycerone phosphate from D-glucose
Step 2 of 4: glucose-6-phosphate isomerase (EC 5.3.1.9). Genes: pgi (SAMN02745165_01635, A0A1M6GQS0)
  alpha-D-glucose 6-phosphate = beta-D-fructose 6-phosphate [RHEA:11816]
Step 3 of 4: 6-phosphofructokinase (EC 2.7.1.11). Genes: pfkA (SAMN02745165_00041, A0A1M6B4Y9), pfkA (SAMN02745165_00210, A0A1M6BJW3)
  beta-D-fructose 6-phosphate + ATP = beta-D-fructose 1,6-bisphosphate + ADP + H(+) [RHEA:16109]
Step 3 of 4: 6-phosphofructokinase (EC 2.7.1.11); diphosphate--fructose-6-phosphate 1-phosphotransferase (EC 2.7.1.90). Genes: SAMN02745165_02769 (A0A1M6KR91)
  beta-D-fructose 6-phosphate + ATP = beta-D-fructose 1,6-bisphosphate + ADP + H(+) [RHEA:16109]
  beta-D-fructose 6-phosphate + diphosphate = beta-D-fructose 1,6-bisphosphate + phosphate + H(+) [RHEA:13613]

Sub-pathway: D-glyceraldehyde 3-phosphate from glycerone phosphate
Step 1 of 1: triose-phosphate isomerase (EC 5.3.1.1). Genes: tpiA (SAMN02745165_02648, A0A1M6KAL4)
  D-glyceraldehyde 3-phosphate = dihydroxyacetone phosphate [RHEA:18585]

Sub-pathway: pyruvate from D-glyceraldehyde 3-phosphate
Step 2 of 5: phosphoglycerate kinase (EC 2.7.2.3). Genes: pgk (SAMN02745165_02647, A0A1M6KAN6)
  (2R)-3-phosphoglycerate + ATP = (2R)-3-phospho-glyceroyl phosphate + ADP [RHEA:14801]
Step 3 of 5: phosphoglycerate mutase (2,3-diphosphoglycerate-dependent) (EC 5.4.2.11); phosphoglycerate mutase (2,3-diphosphoglycerate-independent) (EC 5.4.2.12). Genes: gpmI (SAMN02745165_01578, A0A1M6GK38)
  (2R)-2-phosphoglycerate = (2R)-3-phosphoglycerate [RHEA:15901]
Step 4 of 5: phosphopyruvate hydratase (EC 4.2.1.11). Genes: eno (SAMN02745165_00276, A0A1M6BRF2)
  (2R)-2-phosphoglycerate = phosphoenolpyruvate + H2O [RHEA:10164]
Step 5 of 5: pyruvate kinase (EC 2.7.1.40). Genes: SAMN02745165_02498 (A0A1M6JSK2), SAMN02745165_03294 (A0A1M6MHY6)
  pyruvate + ATP = phosphoenolpyruvate + ADP + H(+) [RHEA:18157]

Not placed at a step:
Other members. Genes: SAMN02745165_03319 (A0A1M6MLM0)

Pathway: glycolysis (carbohydrate degradation) in Malonomonas rubra DSM 5091.
